Organism: Actinomarinicola tropica SCSIO 58843, genome GCF_009650215.1 (Actinomycetota); 9 of 12 orthologous groups of one pathway present.

- AtpA, FoF1-type ATP synthase, alpha subunit (COG0056; EC 7.1.2.2): GH723_RS05480 (WP_153758707.1, 545 aa)
- AtpD, FoF1-type ATP synthase, beta subunit (COG0055; EC 7.1.2.2): GH723_RS05490 (WP_153758709.1, 478 aa)
- AtpG, FoF1-type ATP synthase, gamma subunit (COG0224; EC 7.1.2.2): GH723_RS05485 (WP_153758708.1, 321 aa)
- AtpH, FoF1-type ATP synthase, delta subunit (COG0712; EC 7.1.2.2): GH723_RS05475 (WP_153758706.1, 175 aa)
- AtpC, FoF1-type ATP synthase, epsilon subunit (COG0355; EC 7.1.2.2): GH723_RS05495 (WP_195210558.1, 128 aa)
- AtpB, FoF1-type ATP synthase, membrane subunit a (COG0356; EC 7.1.2.2): GH723_RS05460 (WP_229023092.1, 254 aa)
- AtpF, FoF1-type ATP synthase, membrane subunit b or b' (COG0711; EC 7.1.2.2): GH723_RS05470 (WP_153758705.1, 232 aa)
- AtpE, FoF1-type ATP synthase, membrane subunit c/Archaeal/vacuolar-type H+-ATPase, subunit K (COG0636; EC 7.1.2.2): GH723_RS05465 (WP_153758704.1, 88 aa)
- AtpZ, FoF1-type ATP synthase AtpZ/Atp1/AtpQ subunit, putative Ca2+/Mg2+ transporter (COG5336; EC 7.1.2.2): GH723_RS05450 (WP_195210556.1, 101 aa)
Not found in this genome: AtpI (COG3312), Atp1 (COG5756), AtpR (COG5757)

Pathway or system: FoF1-type ATP synthase.
